L-phenylalanine biosynthesis in Swingsia samuiensis

Class: Amino-acid biosynthesis. Proteins placed by automatic annotation (unreviewed entries).

Sub-pathway: phenylpyruvate from prephenate
Step 1 of 1: prephenate dehydratase (EC 4.2.1.51). Genes: E3D00_00310 (A0A4Y6UF53)
  prephenate + H(+) = 3-phenylpyruvate + CO2 + H2O [RHEA:21648]
